Organism: Heterocephalus glaber
Source: Rat Genome Database Pathway Ontology annotations
Evidence codes: ISO sequence orthology

Genes annotated directly: ISO from SMPDB (22):
- Soat1 (sterol O-acyltransferase 1)
- Mvd (mevalonate diphosphate decarboxylase)
- Hmgcr (3-hydroxy-3-methylglutaryl-CoA reductase)
- Fdft1 (farnesyl-diphosphate farnesyltransferase 1)
- Tm7sf2 (transmembrane 7 superfamily member 2)
- Hmgcs1 (3-hydroxy-3-methylglutaryl-CoA synthase 1)
- Sqle (squalene epoxidase)
- Idi1 (isopentenyl-diphosphate delta isomerase 1)
- Msmo1 (methylsterol monooxygenase 1)
- Lipa (lipase A, lysosomal acid type)
- Lss (lanosterol synthase)
- Dhcr24 (24-dehydrocholesterol reductase)
- Fdps (farnesyl diphosphate synthase)
- Cyp51a1 (cytochrome P450 family 51 subfamily A member 1)
- Nsdhl (NAD(P) dependent 3-beta-hydroxysteroid dehydrogenase NSDHL)
- Ggps1 (geranylgeranyl diphosphate synthase 1)
- Acat2 (acetyl-CoA acetyltransferase 2)
- Mvk (mevalonate kinase)
- Pmvk (phosphomevalonate kinase)
- Sc5d (sterol-C5-desaturase)
- Ebp (EBP cholestenol delta-isomerase)
- Hsd17b7 (hydroxysteroid 17-beta dehydrogenase 7)

Pathway: pamidronate pharmacodynamics pathway
The pathway of pamidronate-target interaction and of the biochemical or physiological responses to drug. Pamidronate is a nitrogenous bisphosphonate drug used to treat bone diseases. Genetic variations can cause differences in the response of the organism to the drug.
Identifier: PW:0002177
Parent terms: is a nitrogenous bisphosphonate pharmacodynamics pathway; is a pamidronate drug pathway
